Cytoskeleton organisation > microtubular network > microtubule Tubulin heterodimer formation > gamma-Tubulin Ring Complex (gamma-TuRC)
Arabidopsis thaliana, MapMan bin assignment (PLAZA 5.0)

Identifier: 20.1.2.1
Parent bin: Cytoskeleton organisation > microtubular network > microtubule Tubulin heterodimer formation
Child terms with annotated genes: Cytoskeleton organisation > microtubular network > microtubule Tubulin heterodimer formation > gamma-Tubulin Ring Complex (gamma-TuRC) > gamma tubulin component TUG1 (2); Cytoskeleton organisation > microtubular network > microtubule Tubulin heterodimer formation > gamma-Tubulin Ring Complex (gamma-TuRC) > component GCP2 (1); Cytoskeleton organisation > microtubular network > microtubule Tubulin heterodimer formation > gamma-Tubulin Ring Complex (gamma-TuRC) > component GCP3 (1); Cytoskeleton organisation > microtubular network > microtubule Tubulin heterodimer formation > gamma-Tubulin Ring Complex (gamma-TuRC) > component GCP4 (1); Cytoskeleton organisation > microtubular network > microtubule Tubulin heterodimer formation > gamma-Tubulin Ring Complex (gamma-TuRC) > component GCP5 (2); Cytoskeleton organisation > microtubular network > microtubule Tubulin heterodimer formation > gamma-Tubulin Ring Complex (gamma-TuRC) > component GCP6 (1); Cytoskeleton organisation > microtubular network > microtubule Tubulin heterodimer formation > gamma-Tubulin Ring Complex (gamma-TuRC) > regulatory component GCP-WD/NEDD1 (1)

Cytoskeleton organisation > microtubular network > microtubule Tubulin heterodimer formation > gamma-Tubulin Ring Complex (gamma-TuRC) > gamma tubulin component TUG1 (2):
- GCP2 (gamma-tubulin complex protein 2)
- TUBG1 (gamma-tubulin)

Cytoskeleton organisation > microtubular network > microtubule Tubulin heterodimer formation > gamma-Tubulin Ring Complex (gamma-TuRC) > component GCP2 (1):
AT5G17410

Cytoskeleton organisation > microtubular network > microtubule Tubulin heterodimer formation > gamma-Tubulin Ring Complex (gamma-TuRC) > component GCP3 (1):
SPC98

Cytoskeleton organisation > microtubular network > microtubule Tubulin heterodimer formation > gamma-Tubulin Ring Complex (gamma-TuRC) > component GCP4 (1):
- GCP4 (GAMMA-TUBULIN COMPLEX PROTEIN 4)

Cytoskeleton organisation > microtubular network > microtubule Tubulin heterodimer formation > gamma-Tubulin Ring Complex (gamma-TuRC) > component GCP5 (2):
AT1G20570 emb1427

Cytoskeleton organisation > microtubular network > microtubule Tubulin heterodimer formation > gamma-Tubulin Ring Complex (gamma-TuRC) > component GCP6 (1):
AT3G43610

Cytoskeleton organisation > microtubular network > microtubule Tubulin heterodimer formation > gamma-Tubulin Ring Complex (gamma-TuRC) > regulatory component GCP-WD/NEDD1 (1):
NEDD1
